Organism: Oceanimonas doudoroffii. Proteins placed by automatic annotation (unreviewed entries).

Sub-pathway: 4-methyl-5-(2-phosphoethyl)-thiazole from 5-(2-hydroxyethyl)-4-methylthiazole
Step 1 of 1: hydroxyethylthiazole kinase (EC 2.7.1.50). Genes: thiM (B6S08_13220, A0A233RDF7)
  5-(2-hydroxyethyl)-4-methylthiazole + ATP = 4-methyl-5-(2-phosphooxyethyl)-thiazole + ADP + H(+) [RHEA:24212]

Sub-pathway: thiamine phosphate from 4-amino-2-methyl-5-diphosphomethylpyrimidine and 4-methyl-5-(2-phosphoethyl)-thiazole
Step 1 of 1: thiamine phosphate synthase (EC 2.5.1.3). Genes: thiE (B6S08_13260, A0A233RDI4)
  2-[(2R,5Z)-2-carboxy-4-methylthiazol-5(2H)-ylidene]ethyl phosphate + 4-amino-2-methyl-5-(diphosphooxymethyl)pyrimidine + 2 H(+) = thiamine phosphate + CO2 + diphosphate [RHEA:47844]
  4-methyl-5-(2-phosphooxyethyl)-thiazole + 4-amino-2-methyl-5-(diphosphooxymethyl)pyrimidine + H(+) = thiamine phosphate + diphosphate [RHEA:22328]
  2-(2-carboxy-4-methylthiazol-5-yl)ethyl phosphate + 4-amino-2-methyl-5-(diphosphooxymethyl)pyrimidine + 2 H(+) = thiamine phosphate + CO2 + diphosphate [RHEA:47848]
Step 1 of 1: thiamine phosphate synthase (EC 2.5.1.3). Genes: thiE (B6S08_13215, A0A233RDG1)
  2-(2-carboxy-4-methylthiazol-5-yl)ethyl phosphate + 4-amino-2-methyl-5-(diphosphooxymethyl)pyrimidine + 2 H(+) = thiamine phosphate + CO2 + diphosphate [RHEA:47848]
  4-methyl-5-(2-phosphooxyethyl)-thiazole + 4-amino-2-methyl-5-(diphosphooxymethyl)pyrimidine + H(+) = thiamine phosphate + diphosphate [RHEA:22328]
  2-[(2R,5Z)-2-carboxy-4-methylthiazol-5(2H)-ylidene]ethyl phosphate + 4-amino-2-methyl-5-(diphosphooxymethyl)pyrimidine + 2 H(+) = thiamine phosphate + CO2 + diphosphate [RHEA:47844]

Sub-pathway: thiamine diphosphate from thiamine phosphate
Step 1 of 1: thiamine-phosphate kinase (EC 2.7.4.16). Genes: thiL (B6S08_15470, A0A233RBS0)
  thiamine phosphate + ATP = thiamine diphosphate + ADP [RHEA:15913]

Not placed at a step:
Member: tRNA uracil 4-sulfurtransferase (EC 2.8.1.4). Genes: thiI (B6S08_15350, A0A233RBN8)
  [ThiI sulfur-carrier protein]-S-sulfanyl-L-cysteine + a uridine in tRNA + 2 reduced [2Fe-2S]-[ferredoxin] + ATP + H(+) = [ThiI sulfur-carrier protein]-L-cysteine + a 4-thiouridine in tRNA + 2 oxidized [2Fe-2S]-[ferredoxin] + AMP + diphosphate [RHEA:24176]
  [ThiS sulfur-carrier protein]-C-terminal Gly-Gly-AMP + S-sulfanyl-L-cysteinyl-[cysteine desulfurase] + AH2 = [ThiS sulfur-carrier protein]-C-terminal-Gly-aminoethanethioate + L-cysteinyl-[cysteine desulfurase] + A + AMP + 2 H(+) [RHEA:43340]
Member: phosphomethylpyrimidine synthase (EC 4.1.99.17). Genes: thiC (B6S08_13265, A0A233RDI6)
  5-amino-1-(5-phospho-beta-D-ribosyl)imidazole + S-adenosyl-L-methionine = 4-amino-2-methyl-5-(phosphooxymethyl)pyrimidine + CO + 5'-deoxyadenosine + formate + L-methionine + 3 H(+) [RHEA:24840]
Member: thiazole synthase (EC 2.8.1.10). Genes: thiG (B6S08_13245, A0A233RDJ9)
  [ThiS sulfur-carrier protein]-C-terminal-Gly-aminoethanethioate + 2-iminoacetate + 1-deoxy-D-xylulose 5-phosphate = [ThiS sulfur-carrier protein]-C-terminal Gly-Gly + 2-[(2R,5Z)-2-carboxy-4-methylthiazol-5(2H)-ylidene]ethyl phosphate + 2 H2O + H(+) [RHEA:26297]
Member: aminopyrimidine aminohydrolase (EC 3.5.99.2). Genes: tenA (B6S08_08705, A0A233RJH8)
  4-amino-5-aminomethyl-2-methylpyrimidine + H2O = 4-amino-5-hydroxymethyl-2-methylpyrimidine + NH4(+) [RHEA:31799]
  thiamine + H2O = 5-(2-hydroxyethyl)-4-methylthiazole + 4-amino-5-hydroxymethyl-2-methylpyrimidine + H(+) [RHEA:17509]
Other members. Genes: thiD (B6S08_11875, A0A233RE36)

Pathway: thiamine diphosphate biosynthesis (cofactor biosynthesis) in Oceanimonas doudoroffii.
